# Cell cycle organisation > organellar DNA replication > genome stability maintenance > DNA translocase (RecG)

Organism: Aegilops tauschii
Source: MapMan bin assignment (PLAZA 5.0)

Genes assigned to this bin (1):
- AET6Gv20698800

Identifier: 13.5.8.2
Parent bin: Cell cycle organisation > organellar DNA replication > genome stability maintenance
